L-histidine biosynthesis in Kineococcus aurantiacus

Class: Amino-acid biosynthesis. Proteins placed by automatic annotation (unreviewed entries).

Sub-pathway: L-histidine from 5-phospho-alpha-D-ribose 1-diphosphate
Step 1 of 9: ATP phosphoribosyltransferase (EC 2.4.2.17). Genes: hisG (BJ968_000308, A0A7Y9ASV0)
  1-(5-phospho-beta-D-ribosyl)-ATP + diphosphate = 5-phospho-alpha-D-ribose 1-diphosphate + ATP [RHEA:18473]
Step 2 of 9: phosphoribosyl-ATP diphosphatase (EC 3.6.1.31). Genes: hisE (BJ968_000309, A0A7Y9ASP6)
  1-(5-phospho-beta-D-ribosyl)-ATP + H2O = 1-(5-phospho-beta-D-ribosyl)-5'-AMP + diphosphate + H(+) [RHEA:22828]
Step 3 of 9: phosphoribosyl-AMP cyclohydrolase (EC 3.5.4.19); phosphoribosyl-ATP diphosphatase (EC 3.6.1.31). Genes: hisI (BJ968_000302, A0A7Y9ARP2)
  1-(5-phospho-beta-D-ribosyl)-5'-AMP + H2O = 1-(5-phospho-beta-D-ribosyl)-5-[(5-phospho-beta-D-ribosylamino)methylideneamino]imidazole-4-carboxamide [RHEA:20049]
  1-(5-phospho-beta-D-ribosyl)-ATP + H2O = 1-(5-phospho-beta-D-ribosyl)-5'-AMP + diphosphate + H(+) [RHEA:22828]
Step 4 of 9: 1-(5-phosphoribosyl)-5-[(5-phosphoribosylamino)methylideneamino]imidazole-4-carboxamide isomerase (EC 5.3.1.16). Genes: hisA (BJ968_000534, A0A7Y9AT53)
  1-(5-phospho-beta-D-ribosyl)-5-[(5-phospho-beta-D-ribosylamino)methylideneamino]imidazole-4-carboxamide = 5-[(5-phospho-1-deoxy-D-ribulos-1-ylimino)methylamino]-1-(5-phospho-beta-D-ribosyl)imidazole-4-carboxamide [RHEA:15469]
Step 5 of 9: imidazole glycerol-phosphate synthase (EC 4.3.2.10). Genes: hisF (BJ968_000304, A0A7Y9AS73)
  5-[(5-phospho-1-deoxy-D-ribulos-1-ylimino)methylamino]-1-(5-phospho-beta-D-ribosyl)imidazole-4-carboxamide + L-glutamine = D-erythro-1-(imidazol-4-yl)glycerol 3-phosphate + 5-amino-1-(5-phospho-beta-D-ribosyl)imidazole-4-carboxamide + L-glutamate + H(+) [RHEA:24793]
Step 5 of 9: imidazole glycerol-phosphate synthase (EC 4.3.2.10); glutaminase (EC 3.5.1.2). Genes: hisH (BJ968_000535, A0A7Y9DI45)
  5-[(5-phospho-1-deoxy-D-ribulos-1-ylimino)methylamino]-1-(5-phospho-beta-D-ribosyl)imidazole-4-carboxamide + L-glutamine = D-erythro-1-(imidazol-4-yl)glycerol 3-phosphate + 5-amino-1-(5-phospho-beta-D-ribosyl)imidazole-4-carboxamide + L-glutamate + H(+) [RHEA:24793]
  L-glutamine + H2O = L-glutamate + NH4(+) [RHEA:15889]
Step 6 of 9: imidazoleglycerol-phosphate dehydratase (EC 4.2.1.19). Genes: hisB (BJ968_000536, A0A7Y9DH49)
  D-erythro-1-(imidazol-4-yl)glycerol 3-phosphate = 3-(imidazol-4-yl)-2-oxopropyl phosphate + H2O [RHEA:11040]
Step 7 of 9: histidinol-phosphate transaminase (EC 2.6.1.9). Genes: hisC (BJ968_000537, A0A7Y9DJI3)
  L-histidinol phosphate + 2-oxoglutarate = 3-(imidazol-4-yl)-2-oxopropyl phosphate + L-glutamate [RHEA:23744]
Step 8 of 9: histidinol-phosphatase (EC 3.1.3.15). Genes: BJ968_000695 (A0A7Y9ASD6), BJ968_003597 (A0A7Y9DNV2)
  L-histidinol phosphate + H2O = L-histidinol + phosphate [RHEA:14465]
Step 9 of 9: histidinol dehydrogenase (EC 1.1.1.23). Genes: hisD (BJ968_000556, A0A7Y9ASM9)
  L-histidinol + 2 NAD(+) + H2O = L-histidine + 2 NADH + 3 H(+) [RHEA:20641]

Not placed at a step:
Other members. Genes: BJ968_002434 (A0A7Y9DLM6), BJ968_002439 (A0A7Y9J1B4)
